Fatty acid biosynthesis in Bizionia argentinensis JUB59

Class: Lipid metabolism. Proteins placed by automatic annotation (unreviewed entries).

Member: beta-ketoacyl-[acyl-carrier-protein] synthase III (EC 2.3.1.180). Genes: fabH (BZARG_2127, G2EE71), fabH (BZARG_1088, G2EEI7)
  malonyl-[ACP] + acetyl-CoA + H(+) = 3-oxobutanoyl-[ACP] + CO2 + CoA [RHEA:12080]
Member: 3-oxoacyl-[acyl-carrier-protein] reductase (EC 1.1.1.100). Genes: fabG (BZARG_145, G2E9D4)
  a (3R)-hydroxyacyl-[ACP] + NADP(+) = a 3-oxoacyl-[ACP] + NADPH + H(+) [RHEA:17397]
Member: beta-ketoacyl-[acyl-carrier-protein] synthase I (EC 2.3.1.41); beta-ketoacyl-[acyl-carrier-protein] synthase II (EC 2.3.1.179). Genes: fabF (BZARG_1134, G2EEN2)
  a fatty acyl-[ACP] + malonyl-[ACP] + H(+) = a 3-oxoacyl-[ACP] + holo-[ACP] + CO2 [RHEA:22836]
  (9Z)-hexadecenoyl-[ACP] + malonyl-[ACP] + H(+) = 3-oxo-(11Z)-octadecenoyl-[ACP] + holo-[ACP] + CO2 [RHEA:55040]
Other members. Genes: accB (BZARG_1089, G2EEI8), acpP (BZARG_1133, G2EEN1), acpP (BZARG_2048, G2EFB4)
